Organism: Belliella baltica DSM 15883. Proteins placed by automatic annotation (unreviewed entries).

Sub-pathway: 1-deoxy-D-xylulose 5-phosphate from D-glyceraldehyde 3-phosphate and pyruvate
Step 1 of 1: 1-deoxy-D-xylulose-5-phosphate synthase (EC 2.2.1.7). Genes: dxs (Belba_1133, I3Z3F1)
  D-glyceraldehyde 3-phosphate + pyruvate + H(+) = 1-deoxy-D-xylulose 5-phosphate + CO2 [RHEA:12605]

Pathway: 1-deoxy-D-xylulose 5-phosphate biosynthesis (metabolic intermediate biosynthesis) in Belliella baltica DSM 15883.
